Tricarboxylic acid cycle in Paenibacillus dendrobii

Class: Carbohydrate metabolism. Proteins placed by automatic annotation (unreviewed entries).

Sub-pathway: (S)-malate from fumarate
Step 1 of 1: fumarate hydratase (EC 4.2.1.2). Genes: fumC (GRF59_22905, A0A7X3LKG6)
  (S)-malate = fumarate + H2O [RHEA:12460]

Sub-pathway: oxaloacetate from (S)-malate (quinone route)
Step 1 of 1: malate dehydrogenase (quinone) (EC 1.1.5.4). Genes: mqo (GRF59_21960, A0A7X3IMI1)
  (S)-malate + a quinone = a quinol + oxaloacetate [RHEA:46012]

Sub-pathway: isocitrate from oxaloacetate
Step 1 of 2: citrate synthase (unknown stereospecificity) (EC 2.3.3.16); citrate (Si)-synthase (EC 2.3.3.1). Genes: citZ (GRF59_10255, A0A7X3LH93)
  oxaloacetate + acetyl-CoA + H2O = citrate + CoA + H(+) [RHEA:16845]
Step 2 of 2: aconitate hydratase (EC 4.2.1.3); 2-methylisocitrate dehydratase (EC 4.2.1.99). Genes: acnA (GRF59_18400, A0A7X3INZ5)
  citrate = D-threo-isocitrate [RHEA:10336]
  (2S,3R)-3-hydroxybutane-1,2,3-tricarboxylate = 2-methyl-cis-aconitate + H2O [RHEA:17941]

Sub-pathway: succinate from succinyl-CoA (ligase route)
Step 1 of 1: succinate--CoA ligase (ADP-forming) (EC 6.2.1.5); succinate--CoA ligase (GDP-forming) (EC 6.2.1.4). Genes: sucC (GRF59_07935, A0A7X3IGK8), sucD (GRF59_07930, A0A7X3IK81)
  succinate + ATP + CoA = succinyl-CoA + ADP + phosphate [RHEA:17661]
  GTP + succinate + CoA = succinyl-CoA + GDP + phosphate [RHEA:22120]
